4-amino-4-deoxy-beta-L-arabinose-lipid A biosynthesis in Intestinirhabdus alba

Class: Lipopolysaccharide metabolism. Proteins placed by automatic annotation (unreviewed entries).

Other members. Genes: arnT (GJV78_13215, A0A6L6IKY9)
